Heme synthesis in Bacillus subtilis subsp spizizenii ATCC 6633
Subsystem of AGORA2 Bacillus subtilis subsp spizizenii ATCC 6633, a genome-scale metabolic model of Bacillus subtilis subsp spizizenii ATCC 6633, version 2.01. It holds 10 reactions and 12 genes.

1. glutamate-1-semialdehyde aminotransferase, EC 5.4.3.8
   L-Glutamate 1-semialdehyde <-> 5-Amino-4-oxopentanoate  (cytosol)
   Genes: BSU6633_RS09175 or BSU6633_RS07660

2. Porphobilinogen Synthase, EC 4.2.1.24
   2 5-Amino-4-oxopentanoate -> 2 H2O + H+ + Porphobilinogen  (cytosol)
   Genes: BSU6633_RS09180

3. Hydroxymethylbilane Synthase, EC 2.5.1.61, 4.3.1.8
   H2O + 4 Porphobilinogen -> Hydroxymethylbilane + 4 Ammonium  (cytosol)
   Genes: BSU6633_RS09190

4. Uroporphyrinogen-Iii Synthase, EC 4.2.1.75
   Hydroxymethylbilane -> H2O + Uroporphyrinogen III  (cytosol)
   Genes: BSU6633_RS09185 or BSU6633_RS04075

5. Uroporphyrinogen Decarboxylase (Uroporphyrinogen Iii), EC 4.1.1.37
   4 H+ + Uroporphyrinogen III -> 4 CO2 + Coproporphyrinogen III  (cytosol)
   Genes: BSU6633_RS05270

6. Coproporphyrinogen Oxidase (O2 Required), EC 1.3.3.3
   Coproporphyrinogen III + 2 H+ + O2 -> 2 CO2 + 2 H2O + Protoporphyrinogen IX  (cytosol)
   Genes: BSU6633_RS01110

7. protoporphyrin hydrolase, EC 1.3.3.4
   3 O2 + 2 Protoporphyrinogen IX -> 6 H2O + 2 Protoporphyrin  (cytosol)
   Genes: BSU6633_RS05260

8. Ferrochelatase, Cytosol
   Fe2+ + Protoporphyrin -> 2 H+ + Protoheme  (cytosol)
   Genes: BSU6633_RS05265

9. Heme O synthase, EC 2.5.1.-
   Farnesyl diphosphate + H2O + Protoheme -> Heme O + Diphosphate  (cytosol)
   Genes: BSU6633_RS04315 or BSU6633_RS11975

10. uroporphyrinogen decarboxylase (uroporphyrinogen I), EC 4.1.1.37
   UroporphyrinogenI + 4 H+ -> 4 CO2 + Coproporphyrinogen I  (cytosol)
   Genes: BSU6633_RS05270

Genes: BSU6633_RS01110, BSU6633_RS05265, BSU6633_RS09175, BSU6633_RS07660, BSU6633_RS04315, BSU6633_RS11975, BSU6633_RS09190, BSU6633_RS09180, BSU6633_RS05260, BSU6633_RS09185, BSU6633_RS04075, BSU6633_RS05270